A KEGG organism pathway
Organism: Candidatus Mycobacterium wuenschmannii (Prokaryotes > Bacteria > Actinomycetota > Mycobacterium)
Projected from a reference pathway through KEGG orthologs, so not all of it need apply to this organism.

Reaction sequence 1:
1. D-Glucose 1-phosphate => dTDP-glucose. dTTP + D-Glucose 1-phosphate <=> Diphosphate + dTDP-glucose (R02328, EC 2.7.7.24). Catalysed by glucose-1-phosphate thymidylyltransferase: rfbA (PT015_20095).
2. dTDP-glucose => dTDP-4-oxo-6-deoxy-D-glucose. dTDP-glucose <=> dTDP-4-oxo-6-deoxy-D-glucose + H2O (R06513, EC 4.2.1.46). Catalysed by dTDP-glucose 4,6-dehydratase: rfbB (PT015_22705).
3. dTDP-4-oxo-6-deoxy-D-glucose <=> dTDP-4-dehydro-beta-L-rhamnose (R06514, EC 5.1.3.13). Catalysed by dTDP-4-dehydrorhamnose 3,5-epimerase: rfbC (PT015_12280), rfbC (PT015_22700).
4. dTDP-4-dehydro-beta-L-rhamnose => dTDP-L-rhamnose. dTDP-L-rhamnose + NADP+ <=> dTDP-4-dehydro-beta-L-rhamnose + NADPH + H+ (R02777, EC 1.1.1.133). Catalysed by dTDP-4-dehydrorhamnose reductase: rfbD (PT015_23805).

Further reactions:
* D-Glucose 1-phosphate <=> D-Glucose 6-phosphate (R08639, EC 5.4.2.2). Catalysed by phosphoglucomutase: pgm (PT015_00590).
* D-Glucose 6-phosphate <=> 1D-myo-Inositol 3-phosphate (R07324, EC 5.5.1.4). Catalysed by myo-inositol-1-phosphate synthase: PT015_17685.
* 1D-myo-Inositol 3-phosphate => myo-Inositol. 1D-myo-Inositol 3-phosphate + H2O <=> myo-Inositol + Orthophosphate (R01187, EC 3.1.3.25). Catalysed by myo-inositol-1(or 4)-monophosphatase: PT015_02730, PT015_04685, PT015_18205.
* D-Glucose => D-Glucose 6-phosphate. ATP + D-Glucose <=> ADP + D-Glucose 6-phosphate (R00299, EC 2.7.1.2). Catalysed by glucokinase: PT015_22160.

This pathway is Streptomycin biosynthesis - Candidatus Mycobacterium wuenschmannii.
KEGG pathway mwu00521
Class: Metabolism > Biosynthesis of other secondary metabolites

Modules complete in this genome:
* dTDP-L-Rha biosynthesis, Glc-1P => dTDP-L-Rha (M00793)
